AMP biosynthesis via de novo pathway in Marinobacter vinifirmus

Class: Purine metabolism. Proteins placed by automatic annotation (unreviewed entries).

Sub-pathway: AMP from IMP
Step 1 of 2: adenylosuccinate synthase (EC 6.3.4.4). Genes: purA (B9Q17_15070, A0A7Z1DXR3)
  IMP + L-aspartate + GTP = N(6)-(1,2-dicarboxyethyl)-AMP + GDP + phosphate + 2 H(+) [RHEA:15753]
Step 2 of 2: adenylosuccinate lyase (EC 4.3.2.2). Genes: B9Q17_04375 (A0A7Z1DWK7)
  (2S)-2-[5-amino-1-(5-phospho-beta-D-ribosyl)imidazole-4-carboxamido]succinate = 5-amino-1-(5-phospho-beta-D-ribosyl)imidazole-4-carboxamide + fumarate [RHEA:23920]
  N(6)-(1,2-dicarboxyethyl)-AMP = fumarate + AMP [RHEA:16853]
